Gut microbiome atlas model msp_0816c: Lipopolysaccharide biosynthesis
Organism: unclassified Lachnospiraceae (metagenomic species pangenome msp_0816c)
3 reactions.
The model file names no subsystems; reactions are grouped by the subsystem or pathway that their identifiers have in BiGG, VMH, KEGG or MetaCyc, so a group may be only a fragment of its pathway.

reaction | equation | compartment | EC | gene rule | PMID
3-Deoxy-D-manno-octulosonate-8-phosphate 8-phosphohydrolase | H2O + 3-Deoxy-D-manno-octulosonate8-phosphate → Phosphate + H+ + KDO | cytosol | 3.1.3.45 | - | -
D-glycero-D-manno-heptose 7-phosphate kinase | ATP + D-Glycero-D-manno-heptose7-phosphate → ADP + D-Glycero-D-manno-heptose1-7-bisphosphate | cytosol | 2.7.-.-, 2.7.1.- | - | -
Endotoxin Synthesis (lauroyl transferase) | kdo2-lipid iva + Dodecanoyl-ACP → Lauroyl-KDO2-lipid IV(A) + ACP | cytosol | 2.3.1.- | - | -